IMP biosynthesis via de novo pathway in Luteococcus japonicus LSP_Lj1

Class: Purine metabolism. Proteins placed by automatic annotation (unreviewed entries).

Sub-pathway: IMP from 5-formamido-1-(5-phospho-D-ribosyl)imidazole-4-carboxamide
Step 1 of 1: IMP cyclohydrolase (EC 3.5.4.10); phosphoribosylaminoimidazolecarboxamide formyltransferase (EC 2.1.2.3). Genes: purH (FM114_04155, A0A1R4IWX1)
  IMP + H2O = 5-formamido-1-(5-phospho-D-ribosyl)imidazole-4-carboxamide [RHEA:18445]
  (6R)-10-formyltetrahydrofolate + 5-amino-1-(5-phospho-beta-D-ribosyl)imidazole-4-carboxamide = 5-formamido-1-(5-phospho-D-ribosyl)imidazole-4-carboxamide + (6S)-5,6,7,8-tetrahydrofolate [RHEA:22192]

Sub-pathway: N(1)-(5-phospho-D-ribosyl)glycinamide from 5-phospho-alpha-D-ribose 1-diphosphate
Step 1 of 2: amidophosphoribosyltransferase (EC 2.4.2.14). Genes: purF (FM114_13715, A0A1R4KEX9)
  5-phospho-beta-D-ribosylamine + L-glutamate + diphosphate = 5-phospho-alpha-D-ribose 1-diphosphate + L-glutamine + H2O [RHEA:14905]
Step 2 of 2: phosphoribosylamine--glycine ligase (EC 6.3.4.13). Genes: purD (FM114_13840, A0A1R4KFG8)
  5-phospho-beta-D-ribosylamine + glycine + ATP = N(1)-(5-phospho-beta-D-ribosyl)glycinamide + ADP + phosphate + H(+) [RHEA:17453]

Sub-pathway: N(2)-formyl-N(1)-(5-phospho-D-ribosyl)glycinamide from N(1)-(5-phospho-D-ribosyl)glycinamide (10-formyl THF route)
Step 1 of 1: phosphoribosylglycinamide formyltransferase 1 (EC 2.1.2.2). Genes: purN (FM114_04160, A0A1R4IX04)
  N(1)-(5-phospho-beta-D-ribosyl)glycinamide + (6R)-10-formyltetrahydrofolate = N(2)-formyl-N(1)-(5-phospho-beta-D-ribosyl)glycinamide + (6S)-5,6,7,8-tetrahydrofolate + H(+) [RHEA:15053]

Sub-pathway: 5-amino-1-(5-phospho-D-ribosyl)imidazole from N(2)-formyl-N(1)-(5-phospho-D-ribosyl)glycinamide
Step 1 of 2: phosphoribosylformylglycinamidine synthase (EC 6.3.5.3). Genes: purL (FM114_13750, A0A1R4KF00), purS (FM114_13795, A0A1R4KFB7)
  N(2)-formyl-N(1)-(5-phospho-beta-D-ribosyl)glycinamide + L-glutamine + ATP + H2O = 2-formamido-N(1)-(5-O-phospho-beta-D-ribosyl)acetamidine + L-glutamate + ADP + phosphate + H(+) [RHEA:17129]
Step 1 of 2: phosphoribosylformylglycinamidine synthase (EC 6.3.5.3); glutaminase (EC 3.5.1.2). Genes: purQ (FM114_13790, A0A1R4KEQ8)
  N(2)-formyl-N(1)-(5-phospho-beta-D-ribosyl)glycinamide + L-glutamine + ATP + H2O = 2-formamido-N(1)-(5-O-phospho-beta-D-ribosyl)acetamidine + L-glutamate + ADP + phosphate + H(+) [RHEA:17129]
  L-glutamine + H2O = L-glutamate + NH4(+) [RHEA:15889]
Step 2 of 2: phosphoribosylformylglycinamidine cyclo-ligase (EC 6.3.3.1). Genes: purM (FM114_13710, A0A1R4KEM6)
  2-formamido-N(1)-(5-O-phospho-beta-D-ribosyl)acetamidine + ATP = 5-amino-1-(5-phospho-beta-D-ribosyl)imidazole + ADP + phosphate + H(+) [RHEA:23032]

Sub-pathway: 5-amino-1-(5-phospho-D-ribosyl)imidazole-4-carboxylate from 5-amino-1-(5-phospho-D-ribosyl)imidazole (N5-CAIR route)
Step 1 of 2: 5-(carboxyamino)imidazole ribonucleotide synthase (EC 6.3.4.18). Genes: purK (FM114_06645, A0A1R4JCM1)
  5-amino-1-(5-phospho-beta-D-ribosyl)imidazole + hydrogencarbonate + ATP = 5-carboxyamino-1-(5-phospho-D-ribosyl)imidazole + ADP + phosphate + 2 H(+) [RHEA:19317]
Step 2 of 2: 5-(carboxyamino)imidazole ribonucleotide mutase (EC 5.4.99.18). Genes: purE (FM114_06650, A0A1R4JBR5)
  5-carboxyamino-1-(5-phospho-D-ribosyl)imidazole + H(+) = 5-amino-1-(5-phospho-D-ribosyl)imidazole-4-carboxylate [RHEA:13193]

Sub-pathway: 5-amino-1-(5-phospho-D-ribosyl)imidazole-4-carboxamide from 5-amino-1-(5-phospho-D-ribosyl)imidazole-4-carboxylate
Step 1 of 2: phosphoribosylaminoimidazolesuccinocarboxamide synthase (EC 6.3.2.6). Genes: purC (FM114_13800, A0A1R4KEP4)
  5-amino-1-(5-phospho-D-ribosyl)imidazole-4-carboxylate + L-aspartate + ATP = (2S)-2-[5-amino-1-(5-phospho-beta-D-ribosyl)imidazole-4-carboxamido]succinate + ADP + phosphate + 2 H(+) [RHEA:22628]
Step 2 of 2: adenylosuccinate lyase (EC 4.3.2.2). Genes: FM114_13835 (A0A1R4KF12)
  N(6)-(1,2-dicarboxyethyl)-AMP = fumarate + AMP [RHEA:16853]
  (2S)-2-[5-amino-1-(5-phospho-beta-D-ribosyl)imidazole-4-carboxamido]succinate = 5-amino-1-(5-phospho-beta-D-ribosyl)imidazole-4-carboxamide + fumarate [RHEA:23920]

Sub-pathway: formate from 10-formyl-5,6,7,8-tetrahydrofolate
Step 1 of 1: formyltetrahydrofolate deformylase (EC 3.5.1.10). Genes: purU (FM114_06395, A0A1R4JAQ3)
  (6R)-10-formyltetrahydrofolate + H2O = (6S)-5,6,7,8-tetrahydrofolate + formate + H(+) [RHEA:19833]
